Pyrimidine metabolism - Paenibacillus tianjinensis
KEGG pathway ptj00240
Organism: Paenibacillus tianjinensis (Prokaryotes > Bacteria > Bacilli > Paenibacillus)
Projected from a reference pathway through KEGG orthologs, so not all of it need apply to this organism.
Class: Metabolism > Nucleotide metabolism

## Pyrimidine deoxyribonucleotide biosynthesis, UDP => dTTP (module M00938, complete in this genome)
1) UDP => dUDP. dUDP + Thioredoxin disulfide + H2O <=> Thioredoxin + UDP (R02018, EC 1.17.4.1). Catalysed by ribonucleoside-diphosphate reductase alpha chain: JRJ22_09990, nrdE (JRJ22_13065), JRJ22_19095; ribonucleoside-diphosphate reductase beta chain: nrdF (JRJ22_13060), JRJ22_19100.
2) dUDP <=> dUTP. ATP + dUDP <=> ADP + dUTP (R02331, EC 2.7.4.6). Catalysed by nucleoside-diphosphate kinase: ndk (JRJ22_18135).
3) dUTP => dUMP. dUTP + H2O <=> dUMP + Diphosphate (R02100, EC 3.6.1.23). Catalysed by dUTP diphosphatase: dut (JRJ22_16440), JRJ22_19090.
4) dUMP => dTMP. dUMP + 5,10-Methylenetetrahydrofolate <=> Dihydrofolate + dTMP (R02101, EC 2.1.1.45). Catalysed by thymidylate synthase: thyA (JRJ22_14920), thyA (JRJ22_19085). Alternatively: 5,10-Methylenetetrahydrofolate + dUMP + NADPH + H+ <=> Tetrahydrofolate + dTMP + NADP+ (R06613, EC 2.1.1.148). Catalysed by thymidylate synthase (FAD): thyX (JRJ22_03675).
5) dTMP => dTDP. ATP + dTMP <=> ADP + dTDP (R02094, EC 2.7.4.9). Catalysed by dTMP kinase: JRJ22_00090.
6) dTDP <=> dTTP. ATP + dTDP <=> ADP + dTTP (R02093, EC 2.7.4.6). Catalysed by nucleoside-diphosphate kinase: ndk.

## Pyrimidine degradation, uracil => beta-alanine, thymine => 3-aminoisobutanoate (module M00046, complete in this genome)
1) Uracil <=> 5,6-Dihydrouracil. 5,6-Dihydrouracil + NAD+ <=> Uracil + NADH + H+ (R00977, EC 1.3.1.1). Catalysed by dihydropyrimidine dehydrogenase (NAD+) subunit PreT: JRJ22_27615; dihydropyrimidine dehydrogenase (NAD+) subunit PreA: preA (JRJ22_27610).
2) 5,6-Dihydrouracil <=> 3-Ureidopropionate. 5,6-Dihydrouracil + H2O <=> 3-Ureidopropionate (R02269, EC 3.5.2.2). Catalysed by dihydropyrimidinase: hydA (JRJ22_27605).
3) 3-Ureidopropionate => beta-Alanine. 3-Ureidopropionate + H2O <=> beta-Alanine + CO2 + Ammonia (R00905, EC 3.5.1.6). Catalysed by beta-ureidopropionase / N-carbamoyl-L-amino-acid hydrolase: JRJ22_01470, JRJ22_04445.
4) New starting compound: Thymine <=> (R)-5,6-Dihydrothymine. (R)-5,6-Dihydrothymine + NAD+ <=> Thymine + NADH + H+ (R11026, EC 1.3.1.1). Catalysed by dihydropyrimidine dehydrogenase (NAD+) subunit PreT: JRJ22_27615; dihydropyrimidine dehydrogenase (NAD+) subunit PreA: preA.
5) (R)-5,6-Dihydrothymine <=> (R)-3-Ureidoisobutyrate. (R)-5,6-Dihydrothymine + H2O <=> (R)-3-Ureidoisobutyrate (R03055, EC 3.5.2.2). Catalysed by dihydropyrimidinase: hydA.
6) (R)-3-Ureidoisobutyrate => (R)-3-Amino-2-methylpropanoate. (R)-3-Ureidoisobutyrate + H2O <=> (R)-3-Amino-2-methylpropanoate + CO2 + Ammonia (R04666, EC 3.5.1.6). Catalysed by beta-ureidopropionase / N-carbamoyl-L-amino-acid hydrolase: JRJ22_01470, JRJ22_04445.

## Pyrimidine ribonucleotide biosynthesis, UMP => UDP/UTP,CDP/CTP (module M00052, complete in this genome)
1) UMP <=> UDP. ATP + UMP <=> ADP + UDP (R00158, EC 2.7.4.22). Catalysed by uridylate kinase: JRJ22_16545.
2) UDP <=> UTP. ATP + UDP <=> ADP + UTP (R00156, EC 2.7.4.6). Catalysed by nucleoside-diphosphate kinase: ndk.
3) UTP => CTP. ATP + UTP + Ammonia <=> ADP + Orthophosphate + CTP (R00571, EC 6.3.4.2). Catalysed by CTP synthase: JRJ22_00590. Alternatively: ATP + UTP + L-Glutamine + H2O <=> ADP + Orthophosphate + CTP + L-Glutamate (R00573, EC 6.3.4.2). Catalysed by CTP synthase: JRJ22_00590.
4) CTP <=> CDP. ATP + CDP <=> ADP + CTP (R00570, EC 2.7.4.6). Catalysed by nucleoside-diphosphate kinase: ndk.

## Deoxyribonucleotide biosynthesis, ADP/GDP/CDP/UDP => dATP/dGTP/dCTP/dUTP (module M00053, complete in this genome)
1) ADP => dADP. dADP + Thioredoxin disulfide + H2O <=> Thioredoxin + ADP (R02017, EC 1.17.4.1). Catalysed by ribonucleoside-diphosphate reductase alpha chain: JRJ22_09990, nrdE, JRJ22_19095; ribonucleoside-diphosphate reductase beta chain: nrdF, JRJ22_19100.
2) dADP => dATP. ATP + dADP <=> ADP + dATP (R01137, EC 2.7.4.6). Catalysed by nucleoside-diphosphate kinase: ndk.
3) New starting compound: GDP => dGDP. dGDP + Thioredoxin disulfide + H2O <=> GDP + Thioredoxin (R02019, EC 1.17.4.1). Catalysed by ribonucleoside-diphosphate reductase alpha chain: JRJ22_09990, nrdE, JRJ22_19095; ribonucleoside-diphosphate reductase beta chain: nrdF, JRJ22_19100.
4) dGDP => dGTP. ATP + dGDP <=> ADP + dGTP (R01857, EC 2.7.4.6). Catalysed by nucleoside-diphosphate kinase: ndk.
5) New starting compound: CDP => dCDP. dCDP + Thioredoxin disulfide + H2O <=> Thioredoxin + CDP (R02024, EC 1.17.4.1). Catalysed by ribonucleoside-diphosphate reductase alpha chain: JRJ22_09990, nrdE, JRJ22_19095; ribonucleoside-diphosphate reductase beta chain: nrdF, JRJ22_19100.
6) dCDP <=> dCTP. ATP + dCDP <=> ADP + dCTP (R02326, EC 2.7.4.6). Catalysed by nucleoside-diphosphate kinase: ndk.
7) New starting compound: UDP => dUDP. Reaction R02018 (JRJ22_09990, nrdE, JRJ22_19095, nrdF, JRJ22_19100), as in step 1 of module M00938.
8) dUDP <=> dUTP. Reaction R02331 (ndk), as in step 2 of module M00938.

## De novo pyrimidine biosynthesis, glutamine (+ PRPP) => UMP (module M00051, partly present)
1) L-Glutamine => Carbamoyl phosphate. 2 ATP + L-Glutamine + HCO3- + H2O <=> 2 ADP + Orthophosphate + L-Glutamate + Carbamoyl phosphate (R00575, EC 6.3.5.5). Catalysed by carbamoyl-phosphate synthase large subunit: carB (JRJ22_21665); carbamoyl-phosphate synthase small subunit: carA (JRJ22_21670).
2) Carbamoyl phosphate => N-Carbamoyl-L-aspartate. Carbamoyl phosphate + L-Aspartate <=> Orthophosphate + N-Carbamoyl-L-aspartate (R01397, EC 2.1.3.2). Catalysed by aspartate carbamoyltransferase catalytic subunit: JRJ22_21680.
3) N-Carbamoyl-L-aspartate <=> (S)-Dihydroorotate. (S)-Dihydroorotate + H2O <=> N-Carbamoyl-L-aspartate (R01993, EC 3.5.2.3). Catalysed by dihydroorotase: JRJ22_21675.
4) (S)-Dihydroorotate <=> Orotate. (S)-Dihydroorotate + Quinone <=> Orotate + Hydroquinone (R01868, EC 1.3.5.2). Catalysed by dihydroorotate dehydrogenase: JRJ22_09805. Alternatively: (S)-Dihydroorotate + NAD+ <=> Orotate + H+ + NADH (R01869, EC 1.3.1.14). Catalysed by dihydroorotate dehydrogenase electron transfer subunit: JRJ22_14740; dihydroorotate dehydrogenase (NAD+) catalytic subunit: JRJ22_14735.
5) Orotate + 5-Phospho-alpha-D-ribose 1-diphosphate <=> Orotidine 5'-phosphate. Orotidine 5'-phosphate + Diphosphate <=> Orotate + 5-Phospho-alpha-D-ribose 1-diphosphate (R01870, EC 2.4.2.10). Catalysed by orotate phosphoribosyltransferase: JRJ22_21655.
6) Orotidine 5'-phosphate => UMP. Orotidine 5'-phosphate <=> UMP + CO2 (R00965, EC 4.1.1.23). Catalysed by orotidine-5'-phosphate decarboxylase: pyrF (JRJ22_21660).

## Further reactions
* Uracil => UMP. UMP + Diphosphate <=> Uracil + 5-Phospho-alpha-D-ribose 1-diphosphate (R00966, EC 2.4.2.9). Catalysed by uracil phosphoribosyltransferase: upp (JRJ22_27140); pyrimidine operon attenuation protein / uracil phosphoribosyltransferase: pyrR (JRJ22_21685).
* UMP => Uridine. UMP + H2O <=> Uridine + Orthophosphate (R00963, EC 3.1.3.5). Catalysed by 2',3'-cyclic-nucleotide 2'-phosphodiesterase / 3'-nucleotidase / 5'-nucleotidase: JRJ22_07915.
* Uridine => UMP. ATP + Uridine <=> ADP + UMP (R00964, EC 2.7.1.48). Catalysed by uridine kinase: udk (JRJ22_01420).
* Uridine => UMP. UTP + Uridine <=> UDP + UMP (R00967). Catalysed by uridine kinase: udk.
* Uridine => UMP. GTP + Uridine <=> GDP + UMP (R00968, EC 2.7.1.48). Catalysed by uridine kinase: udk.
* Uridine => UMP. ITP + Uridine <=> IDP + UMP (R00970). Catalysed by uridine kinase: udk.
* Uridine <=> Uracil. Uridine + Orthophosphate <=> Uracil + alpha-D-Ribose 1-phosphate (R01876, EC 2.4.2.2). Catalysed by pyrimidine-nucleoside phosphorylase: JRJ22_20150; purine/pyrimidine-nucleoside phosphorylase: JRJ22_05160.
* Uridine => UMP. dGTP + Uridine <=> dGDP + UMP (R01880). Catalysed by uridine kinase: udk.
* Uridine => UMP. dTTP + Uridine <=> dTDP + UMP (R02097). Catalysed by uridine kinase: udk.
* Uridine => UMP. dCTP + Uridine <=> dCDP + UMP (R02327). Catalysed by uridine kinase: udk.
* Uridine => UMP. dUTP + Uridine <=> dUDP + UMP (R02332). Catalysed by uridine kinase: udk.
* dUMP => dUDP. ATP + dUMP <=> ADP + dUDP (R02098, EC 2.7.4.9). Catalysed by dTMP kinase: JRJ22_00090.
* dUMP => Deoxyuridine. dUMP + H2O <=> Deoxyuridine + Orthophosphate (R02102, EC 3.1.3.5, 3.1.3.89). Catalysed by 2',3'-cyclic-nucleotide 2'-phosphodiesterase / 3'-nucleotidase / 5'-nucleotidase: JRJ22_07915; 5'-deoxynucleotidase: yfbR (JRJ22_08935).
* Deoxyuridine => dUMP. ATP + Deoxyuridine <=> ADP + dUMP (R02099, EC 2.7.1.21). Catalysed by thymidine kinase: JRJ22_20265.
* Deoxyuridine <=> Uracil. Deoxyuridine + Orthophosphate <=> Uracil + 2-Deoxy-D-ribose 1-phosphate (R02484, EC 2.4.2.2). Catalysed by pyrimidine-nucleoside phosphorylase: JRJ22_20150.
* dTMP => Thymidine. dTMP + H2O <=> Thymidine + Orthophosphate (R01569, EC 3.1.3.5, 3.1.3.89). Catalysed by 2',3'-cyclic-nucleotide 2'-phosphodiesterase / 3'-nucleotidase / 5'-nucleotidase: JRJ22_07915; 5'-deoxynucleotidase: yfbR.
* Thymidine => dTMP. ATP + Thymidine <=> ADP + dTMP (R01567, EC 2.7.1.21). Catalysed by thymidine kinase: JRJ22_20265.
* Thymidine <=> Thymine + 2-Deoxy-D-ribose 1-phosphate. Thymidine + Orthophosphate <=> Thymine + 2-Deoxy-D-ribose 1-phosphate (R01570, EC 2.4.2.2). Catalysed by pyrimidine-nucleoside phosphorylase: JRJ22_20150; purine/pyrimidine-nucleoside phosphorylase: JRJ22_05160.
* dTTP => dTMP. dTTP + H2O <=> dTMP + Diphosphate (R11323, EC 3.6.1.-). Catalysed by nucleoside triphosphate pyrophosphatase: maf (JRJ22_23095).
* UTP => UMP. UTP + H2O <=> UMP + Diphosphate (R00662, EC 3.6.1.-). Catalysed by nucleoside triphosphate pyrophosphatase: maf.
* UTP => dUTP. UTP + Formate <=> dUTP + CO2 + H2O (R11635, EC 1.1.98.6). Catalysed by ribonucleoside-triphosphate reductase (formate): nrdD (JRJ22_19110).
* CTP => CMP. CTP + H2O <=> CMP + Diphosphate (R00515, EC 3.6.1.-). Catalysed by nucleoside triphosphate pyrophosphatase: maf.
* Cytosine <=> Cytidine. Cytidine + Orthophosphate <=> Cytosine + alpha-D-Ribose 1-phosphate (R02296, EC 2.4.2.2). Catalysed by pyrimidine-nucleoside phosphorylase: JRJ22_20150; purine/pyrimidine-nucleoside phosphorylase: JRJ22_05160.
* Cytidine => CMP. ATP + Cytidine <=> ADP + CMP (R00513, EC 2.7.1.48). Catalysed by uridine kinase: udk.
* CMP => Cytidine. CMP + H2O <=> Cytidine + Orthophosphate (R00511, EC 3.1.3.5). Catalysed by 2',3'-cyclic-nucleotide 2'-phosphodiesterase / 3'-nucleotidase / 5'-nucleotidase: JRJ22_07915.
* Cytidine => CMP. UTP + Cytidine <=> UDP + CMP (R00516). Catalysed by uridine kinase: udk.
* CMP <=> CDP. ATP + CMP <=> ADP + CDP (R00512, EC 2.7.4.25). Catalysed by CMP/dCMP kinase: JRJ22_18235.
* dCMP => dUMP. dCMP + H2O <=> dUMP + Ammonia (R01663, EC 3.5.4.12). Catalysed by dCMP deaminase: JRJ22_22410.
* dCMP => Deoxycytidine. dCMP + H2O <=> Deoxycytidine + Orthophosphate (R01664, EC 3.1.3.5, 3.1.3.89). Catalysed by 2',3'-cyclic-nucleotide 2'-phosphodiesterase / 3'-nucleotidase / 5'-nucleotidase: JRJ22_07915; 5'-deoxynucleotidase: yfbR.
* Deoxycytidine => dCMP. ATP + Deoxycytidine <=> ADP + dCMP (R01666, EC 2.7.1.74). Catalysed by deoxyadenosine/deoxycytidine kinase: JRJ22_09310.
* dCMP <=> dCDP. ATP + dCMP <=> ADP + dCDP (R01665, EC 2.7.4.25). Catalysed by CMP/dCMP kinase: JRJ22_18235.
* 2'-Deoxy-5-hydroxymethylcytidine-5'-diphosphate => 2'-Deoxy-5-hydroxymethylcytidine-5'-triphosphate. 2'-Deoxy-5-hydroxymethylcytidine-5'-diphosphate + ATP <=> 2'-Deoxy-5-hydroxymethylcytidine-5'-triphosphate + ADP (R00139, EC 2.7.4.6). Catalysed by nucleoside-diphosphate kinase: ndk.
* Deoxycytidine => Deoxyuridine. Deoxycytidine + H2O <=> Deoxyuridine + Ammonia (R02485, EC 3.5.4.5). Catalysed by cytidine deaminase: JRJ22_21535, JRJ22_22080.
* Cytidine => CMP. GTP + Cytidine <=> GDP + CMP (R00517, EC 2.7.1.48). Catalysed by uridine kinase: udk.
* Cytidine => CMP. dATP + Cytidine <=> dADP + CMP (R01548). Catalysed by uridine kinase: udk.
* Cytidine => Uridine. Cytidine + H2O <=> Uridine + Ammonia (R01878, EC 3.5.4.5). Catalysed by cytidine deaminase: JRJ22_21535, JRJ22_22080.
* Cytidine => CMP. dGTP + Cytidine <=> dGDP + CMP (R02091). Catalysed by uridine kinase: udk.
* Cytidine => CMP. dCTP + Cytidine <=> dCDP + CMP (R02371). Catalysed by uridine kinase: udk.
* Cytidine => CMP. dUTP + Cytidine <=> dUDP + CMP (R02372). Catalysed by uridine kinase: udk.
* CTP => dCTP. CTP + Formate <=> dCTP + CO2 + H2O (R11636, EC 1.1.98.6). Catalysed by ribonucleoside-triphosphate reductase (formate): nrdD.
* 2',3'-Cyclic UMP => 3'-UMP. 2',3'-Cyclic UMP + H2O <=> 3'-UMP (R03538, EC 3.1.4.16). Catalysed by 2',3'-cyclic-nucleotide 2'-phosphodiesterase / 3'-nucleotidase / 5'-nucleotidase: JRJ22_07915; 2',3'-cyclic-nucleotide 2'-phosphodiesterase: JRJ22_16320.
* 3'-UMP => Uridine. 3'-UMP + H2O <=> Uridine + Orthophosphate (R01877, EC 3.1.3.6). Catalysed by 2',3'-cyclic-nucleotide 2'-phosphodiesterase / 3'-nucleotidase / 5'-nucleotidase: JRJ22_07915.
* 2',3'-Cyclic CMP => 3'-CMP. 2',3'-Cyclic CMP + H2O <=> 3'-CMP (R03929, EC 3.1.4.16). Catalysed by 2',3'-cyclic-nucleotide 2'-phosphodiesterase / 3'-nucleotidase / 5'-nucleotidase: JRJ22_07915; 2',3'-cyclic-nucleotide 2'-phosphodiesterase: JRJ22_16320.
* 3'-CMP => Cytidine. 3'-CMP + H2O <=> Cytidine + Orthophosphate (R02370, EC 3.1.3.6). Catalysed by 2',3'-cyclic-nucleotide 2'-phosphodiesterase / 3'-nucleotidase / 5'-nucleotidase: JRJ22_07915.

## Compounds on the reference map, across all species
UDP; DNA; RNA; CMP; CTP; L-Glutamine; UTP; Urea; beta-Alanine; UMP; Uracil; CDP; 5-Phospho-alpha-D-ribose 1-diphosphate; Carbamoyl phosphate; Thymine; Thymidine; 3-Oxopropanoate; dCMP; Orotate; Uridine; (S)-Dihydroorotate; dTDP; dTMP; dUMP; Cytosine; Malonate; 5,6-Dihydrouracil; N-Carbamoyl-L-aspartate; dCTP; dTTP; dUTP; Cytidine; Deoxyuridine; 2-Deoxy-D-ribose 1-phosphate; dCDP; Barbiturate; Deoxycytidine; 3',5'-Cyclic CMP; 3-Hydroxypropanoate; Orotidine 5'-phosphate; Pseudouridine 5'-phosphate; (R)-3-Amino-2-methylpropanoate; dUDP; 3'-UMP; Carbamate; Pseudouridine; Methylmalonate; 2',3'-Cyclic CMP; 2',3'-Cyclic UMP; 5-Methylcytosine; 3-Ureidopropionate; 5-Hydroxymethyldeoxycytidylate; 5-Methylbarbiturate; 3'-CMP; P1,P4-Bis(5'-uridyl) tetraphosphate; 2'-Deoxy-5-hydroxymethylcytidine-5'-diphosphate; 2'-Deoxy-5-hydroxymethylcytidine-5'-triphosphate; 3-Oxo-3-ureidopropanoate; (Z)-3-Ureidoacrylate peracid; (Z)-3-Peroxyaminoacrylate; Aminoacrylate; Ureidoacrylate; 3-Oxo-3-ureidoisobutyrate; (R)-5,6-Dihydrothymine; (R)-3-Ureidoisobutyrate; 3',5'-Cyclic UMP

## Modules complete in this genome
* Pyrimidine degradation, uracil => beta-alanine, thymine => 3-aminoisobutanoate (M00046)
* Pyrimidine ribonucleotide biosynthesis, UMP => UDP/UTP,CDP/CTP (M00052)
* Deoxyribonucleotide biosynthesis, ADP/GDP/CDP/UDP => dATP/dGTP/dCTP/dUTP (M00053)
* Pyrimidine deoxyribonucleotide biosynthesis, UDP => dTTP (M00938)

## Related pathways
* Pentose phosphate pathway; Arginine biosynthesis; Alanine, aspartate and glutamate metabolism; Valine, leucine and isoleucine degradation; beta-Alanine metabolism
